Glycerophospholipid metabolism in Lelliottia amnigena (part 2 of 2)
Subsystem of Lelliottia_amnigena_S28_bc28_testmultiplegenomes (TheMEMOLab/SalmonMicrobialGenomeAtlas_SMGA), a genome-scale metabolic model of Lelliottia amnigena. It holds 161 reactions and 26 genes.

- 2 Phosphatidylglycerol (dioctadecanoyl, n-C18:0) <-> cardiolipin (tetraoctadecanoyl, n-C18:0) + Glycerol in the cytosol. stearoyl-cardiolipin synthase, no gene assigned.
- Glycerol + NAD+ -> glycerone + H+ + NADH in the cytosol. Glycerol dehydrogenase (EC 1.1.1.6), encoded by Lelliottia_amnigena_S28_bc28__testmultiplegenomes.RAST.CDS.2443 or Lelliottia_amnigena_S28_bc28__testmultiplegenomes.RAST.CDS.2442.
- ATP + Glycerol -> ADP + Glycerol 3-phosphate + H+ in the cytosol. Glycerol Kinase (EC 2.7.1.30), encoded by Lelliottia_amnigena_S28_bc28__testmultiplegenomes.RAST.CDS.2426.
- CDP-1,2-dianteisopentadecanoylglycerol (12-methyl-tetradecanoyl, anteiso-C15) + Glycerol 3-phosphate -> CMP + H+ + Phosphatidylglycerophosphate (12-methyl-tetradecanoyl, anteiso-C15) in the cytosol. anteisopentadecanoyl-CDPdiacylglycerolsn-glycerol-3-phosphate 3-phosphatidyltransferase, encoded by Lelliottia_amnigena_S28_bc28__testmultiplegenomes.RAST.CDS.4197.
- H2O + Phosphatidylglycerophosphate (12-methyl-tetradecanoyl, anteiso-C15) -> Phosphatidylglycerol (12-methyl-tetradecanoyl, anteiso-C15) + phosphate in the cytosol. anteisopentadecanoyl-Phosphatidylglycerophosphate phosphohydrolase, encoded by Lelliottia_amnigena_S28_bc28__testmultiplegenomes.RAST.CDS.4525.
- CDP-1,2-dianteisoheptadecanoylglycerol (14-methyl-hexadecanoyl, anteiso-C17) + Glycerol 3-phosphate -> CMP + H+ + Phosphatidylglycerophosphate (14-methyl-hexadecanoyl, anteiso-C17) in the cytosol. anteisoheptadecanoyl-CDPdiacylglycerolsn-glycerol-3-phosphate 3-phosphatidyltransferase, encoded by Lelliottia_amnigena_S28_bc28__testmultiplegenomes.RAST.CDS.4197.
- H2O + Phosphatidylglycerophosphate (14-methyl-hexadecanoyl, anteiso-C17) -> Phosphatidylglycerol (14-methyl-hexadecanoyl, anteiso-C17) + phosphate in the cytosol. anteisoheptadecanoyl-Phosphatidylglycerophosphate phosphohydrolase, encoded by Lelliottia_amnigena_S28_bc28__testmultiplegenomes.RAST.CDS.4525.
- CDP-1,2-diisotetradecanoylglycerol (12-methyl-tridecanoyl, iso-C14) + Glycerol 3-phosphate -> CMP + H+ + Phosphatidylglycerophosphate (12-methyltridecanoyl, iso-C14) in the cytosol. isotetradecanoyl-CDPdiacylglycerolsn-glycerol-3-phosphate 3-phosphatidyltransferase, encoded by Lelliottia_amnigena_S28_bc28__testmultiplegenomes.RAST.CDS.4197.
- H2O + Phosphatidylglycerophosphate (12-methyltridecanoyl, iso-C14) -> Phosphatidylglycerol (12-methyltridecanoyl, iso-C14) + phosphate in the cytosol. isotetradecanoyl-Phosphatidylglycerophosphate phosphohydrolase, encoded by Lelliottia_amnigena_S28_bc28__testmultiplegenomes.RAST.CDS.4525.
- CDP-1,2-diisopentadecanoylglycerol (13-methyl-tetradecanoyl, iso-C15) + Glycerol 3-phosphate -> CMP + H+ + Phosphatidylglycerophosphate (13-methyltetradecanoyl, iso-C15) in the cytosol. isopentadecanoyl-CDPdiacylglycerolsn-glycerol-3-phosphate 3-phosphatidyltransferase, encoded by Lelliottia_amnigena_S28_bc28__testmultiplegenomes.RAST.CDS.4197.
- H2O + Phosphatidylglycerophosphate (13-methyltetradecanoyl, iso-C15) -> Phosphatidylglycerol (13-methyltetradecanoyl, iso-C15) + phosphate in the cytosol. isopentadecanoyl-Phosphatidylglycerophosphate phosphohydrolase, encoded by Lelliottia_amnigena_S28_bc28__testmultiplegenomes.RAST.CDS.4525.
- CDP-1,2-diisohexadecanoylglycerol (14-methyl-pentadecanoyl, iso-C16) + Glycerol 3-phosphate -> CMP + H+ + Phosphatidylglycerophosphate (14-methylpentadecanoyl, iso-C16) in the cytosol. isohexadecanoyl-CDPdiacylglycerolsn-glycerol-3-phosphate 3-phosphatidyltransferase, encoded by Lelliottia_amnigena_S28_bc28__testmultiplegenomes.RAST.CDS.4197.
- H2O + Phosphatidylglycerophosphate (14-methylpentadecanoyl, iso-C16) -> Phosphatidylglycerol (14-methylpentadecanoyl, iso-C16) + phosphate in the cytosol. isohexadecanoyl-Phosphatidylglycerophosphate phosphohydrolase, encoded by Lelliottia_amnigena_S28_bc28__testmultiplegenomes.RAST.CDS.4525.
- CDP-1,2-diisoheptadecanoylglycerol (15-methyl-hexadecanoyl, iso-C17) + Glycerol 3-phosphate -> CMP + H+ + Phosphatidylglycerophosphate (15-methyl-hexadecanoyl, iso-C17) in the cytosol. isoheptadecanoyl-CDPdiacylglycerolsn-glycerol-3-phosphate 3-phosphatidyltransferase, encoded by Lelliottia_amnigena_S28_bc28__testmultiplegenomes.RAST.CDS.4197.
- H2O + Phosphatidylglycerophosphate (15-methyl-hexadecanoyl, iso-C17) -> Phosphatidylglycerol (15-methyl-hexadecanoyl, iso-C17) + phosphate in the cytosol. isoheptadecanoyl-Phosphatidylglycerophosphate phosphohydrolase, encoded by Lelliottia_amnigena_S28_bc28__testmultiplegenomes.RAST.CDS.4525.
- CDP-1,2-dioctadecanoylglycerol + L-serine -> CMP + H+ + phosphatidylserine (dioctadecanoyl, n-C18:0) in the cytosol. Phosphatidylserine syntase (n-C18:0) (EC 2.7.8.8), encoded by Lelliottia_amnigena_S28_bc28__testmultiplegenomes.RAST.CDS.3551.
- H+ + phosphatidylserine (dioctadecanoyl, n-C18:0) -> CO2 + phosphatidylethanolamine (dioctadecanoyl, n-C18:0) in the cytosol. Phosphatidylserine decarboxylase (n-C18:0) (EC 4.1.1.65), encoded by Lelliottia_amnigena_S28_bc28__testmultiplegenomes.RAST.CDS.1899.
- 1,2-Diacyl-sn-glycerol (dioctadec-11-enoyl, n-C18:1) + ATP -> ADP + H+ + 1,2-dioctadec-11-enoyl-sn-glycerol 3-phosphate in the cytosol. diacylglycerol kinase (n-C18:1), encoded by Lelliottia_amnigena_S28_bc28__testmultiplegenomes.RAST.CDS.2013.
- sn-Glycero-3-phosphocholine + H2O -> Choline + Glycerol 3-phosphate + H+ in the cytosol. Glycerophosphodiester Phosphodiesterase (Glycerophosphocholine) (EC 3.1.4.2, 3.1.4.46), encoded by Lelliottia_amnigena_S28_bc28__testmultiplegenomes.RAST.CDS.2646.
- Glycerophosphoserine + H2O -> Glycerol 3-phosphate + H+ + L-serine in the cytosol. Glycerophosphodiester phosphodiesterase (Glycerophosphoserine) (EC 3.1.4.46), encoded by Lelliottia_amnigena_S28_bc28__testmultiplegenomes.RAST.CDS.2646.
- CDP-1,2-dianteisopentadecanoylglycerol (12-methyl-tetradecanoyl, anteiso-C15) + L-serine -> CMP + H+ + Phosphatidylserine (12-methyl-tetradecanoyl, anteiso-C15) in the cytosol. anteisopentadecanoyl-CDPdiacylglycerol-serine O-phosphatidyltransferase, encoded by Lelliottia_amnigena_S28_bc28__testmultiplegenomes.RAST.CDS.3551.
- H+ + Phosphatidylserine (12-methyl-tetradecanoyl, anteiso-C15) -> CO2 + Phosphatidylethanolamine (12-methyl-tetradecanoyl, anteiso-C15) in the cytosol. anteisopentadecanoyl-phosphatidylserine decarboxylase, encoded by Lelliottia_amnigena_S28_bc28__testmultiplegenomes.RAST.CDS.1899.
- CDP-1,2-dianteisoheptadecanoylglycerol (14-methyl-hexadecanoyl, anteiso-C17) + L-serine -> CMP + H+ + Phosphatidylserine (14-methyl-hexadecanoyl, anteiso-C17) in the cytosol. anteisoheptadecanoyl-CDPdiacylglycerol-serine O-phosphatidyltransferase, encoded by Lelliottia_amnigena_S28_bc28__testmultiplegenomes.RAST.CDS.3551.
- H+ + Phosphatidylserine (14-methyl-hexadecanoyl, anteiso-C17) -> CO2 + Phosphatidylethanolamine (14-methyl-hexadecanoyl, anteiso-C17) in the cytosol. anteisoheptadecanoyl-phosphatidylserine decarboxylase, encoded by Lelliottia_amnigena_S28_bc28__testmultiplegenomes.RAST.CDS.1899.
- CDP-1,2-diisotetradecanoylglycerol (12-methyl-tridecanoyl, iso-C14) + L-serine -> CMP + H+ + Phosphatidylserine (12-methyl-tridecanoyl, iso-C14) in the cytosol. isotetradecanoyl-CDPdiacylglycerol-serine O-phosphatidyltransferase, encoded by Lelliottia_amnigena_S28_bc28__testmultiplegenomes.RAST.CDS.3551.
- H+ + Phosphatidylserine (12-methyl-tridecanoyl, iso-C14) -> CO2 + Phosphatidylethanolamine (12-methyl-tridecanoyl, iso-C14) in the cytosol. isotetradecanoyl-phosphatidylserine decarboxylase, encoded by Lelliottia_amnigena_S28_bc28__testmultiplegenomes.RAST.CDS.1899.
- CDP-1,2-diisopentadecanoylglycerol (13-methyl-tetradecanoyl, iso-C15) + L-serine -> CMP + H+ + Phosphatidylserine (13-methyl-tetradecanoyl, iso-C15) in the cytosol. isopentadecanoyl-CDPdiacylglycerol-serine O-phosphatidyltransferase, encoded by Lelliottia_amnigena_S28_bc28__testmultiplegenomes.RAST.CDS.3551.
- H+ + Phosphatidylserine (13-methyl-tetradecanoyl, iso-C15) -> CO2 + Phosphatidylethanolamine (13-methyl-tetradecanoyl, iso-C15) in the cytosol. isopentadecanoyl-phosphatidylserine decarboxylase, encoded by Lelliottia_amnigena_S28_bc28__testmultiplegenomes.RAST.CDS.1899.
- CDP-1,2-diisohexadecanoylglycerol (14-methyl-pentadecanoyl, iso-C16) + L-serine -> CMP + H+ + Phosphatidylserine (14-methyl-pentadecanoyl, iso-C16) in the cytosol. isohexadecanoyl-CDPdiacylglycerol-serine O-phosphatidyltransferase, encoded by Lelliottia_amnigena_S28_bc28__testmultiplegenomes.RAST.CDS.3551.
- H+ + Phosphatidylserine (14-methyl-pentadecanoyl, iso-C16) -> CO2 + Phosphatidylethanolamine (14-methyl-pentadecanoyl, iso-C16) in the cytosol. isohexadecanoyl-phosphatidylserine decarboxylase, encoded by Lelliottia_amnigena_S28_bc28__testmultiplegenomes.RAST.CDS.1899.
- CDP-1,2-diisoheptadecanoylglycerol (15-methyl-hexadecanoyl, iso-C17) + L-serine -> CMP + H+ + Phosphatidylserine (15-methyl-hexadecanoyl, iso-C17) in the cytosol. isoheptadecanoyl-CDPdiacylglycerol-serine O-phosphatidyltransferase, encoded by Lelliottia_amnigena_S28_bc28__testmultiplegenomes.RAST.CDS.3551.
- H+ + Phosphatidylserine (15-methyl-hexadecanoyl, iso-C17) -> CO2 + Phosphatidylethanolamine (15-methyl-hexadecanoyl, iso-C17) in the cytosol. isoheptadecanoyl-phosphatidylserine decarboxylase, encoded by Lelliottia_amnigena_S28_bc28__testmultiplegenomes.RAST.CDS.1899.
- 1,2-Dianteisoheptadecanoyl-sn-glycerol + ATP -> ADP + H+ + 1,2-dianteisoheptadecanoyl-sn-glycerol 3-phosphate (14-methyl-hexadecanoyl, anteiso-C17) in the cytosol. anteisoheptadecanoyl-Diacylglycerol kinase, encoded by Lelliottia_amnigena_S28_bc28__testmultiplegenomes.RAST.CDS.2013.
- CTP + H+ + 1,2-dianteisoheptadecanoyl-sn-glycerol 3-phosphate (14-methyl-hexadecanoyl, anteiso-C17) -> CDP-1,2-dianteisoheptadecanoylglycerol (14-methyl-hexadecanoyl, anteiso-C17) + Diphosphate in the cytosol. anteisoheptadecanoyl-phosphatidate cytidylyltransferase, encoded by Lelliottia_amnigena_S28_bc28__testmultiplegenomes.RAST.CDS.1489.
- 1,2-Dianteisopentadecanoyl-sn-glycerol + ATP -> ADP + H+ + 1,2-dianteisopentadecanoyl-sn-glycerol 3-phosphate (12-methyl-tetradecanoyl, anteiso-C15) in the cytosol. anteisopentadecanoyl-Diacylglycerol kinase, encoded by Lelliottia_amnigena_S28_bc28__testmultiplegenomes.RAST.CDS.2013.
- CTP + H+ + 1,2-dianteisopentadecanoyl-sn-glycerol 3-phosphate (12-methyl-tetradecanoyl, anteiso-C15) -> CDP-1,2-dianteisopentadecanoylglycerol (12-methyl-tetradecanoyl, anteiso-C15) + Diphosphate in the cytosol. anteisopentadecanoyl-phosphatidate cytidylyltransferase, encoded by Lelliottia_amnigena_S28_bc28__testmultiplegenomes.RAST.CDS.1489.
- 1,2-Diisoheptadecanoyl-sn-glycerol + ATP -> ADP + H+ + 1,2-diisoheptadecanoyl-sn-glycerol 3-phosphate (15-methyl-hexadecanoyl, iso-C17) in the cytosol. isoheptadecanoyl-Diacylglycerol kinase, encoded by Lelliottia_amnigena_S28_bc28__testmultiplegenomes.RAST.CDS.2013.
- CTP + H+ + 1,2-diisoheptadecanoyl-sn-glycerol 3-phosphate (15-methyl-hexadecanoyl, iso-C17) -> CDP-1,2-diisoheptadecanoylglycerol (15-methyl-hexadecanoyl, iso-C17) + Diphosphate in the cytosol. isoheptadecanoyl-phosphatidate cytidylyltransferase, encoded by Lelliottia_amnigena_S28_bc28__testmultiplegenomes.RAST.CDS.1489.
- 1,2-Diisohexadecanoyl-sn-glycerol + ATP -> ADP + H+ + 1,2-diisohexadecanoyl-sn-glycerol 3-phosphate (14-methyl-pentadecanoyl, iso-C16) in the cytosol. isohexadecanoyl-Diacylglycerol kinase, encoded by Lelliottia_amnigena_S28_bc28__testmultiplegenomes.RAST.CDS.2013.
- CTP + H+ + 1,2-diisohexadecanoyl-sn-glycerol 3-phosphate (14-methyl-pentadecanoyl, iso-C16) -> CDP-1,2-diisohexadecanoylglycerol (14-methyl-pentadecanoyl, iso-C16) + Diphosphate in the cytosol. isohexadecanoyl-phosphatidate cytidylyltransferase, encoded by Lelliottia_amnigena_S28_bc28__testmultiplegenomes.RAST.CDS.1489.
- 1,2-Diisopentadecanoyl-sn-glycerol + ATP -> ADP + H+ + 1,2-diisopentadecanoyl-sn-glycerol 3-phosphate (13-methyl-tetradecanoyl, iso-C15) in the cytosol. isopentadecanoyl-Diacylglycerol kinase, encoded by Lelliottia_amnigena_S28_bc28__testmultiplegenomes.RAST.CDS.2013.
- CTP + H+ + 1,2-diisopentadecanoyl-sn-glycerol 3-phosphate (13-methyl-tetradecanoyl, iso-C15) -> CDP-1,2-diisopentadecanoylglycerol (13-methyl-tetradecanoyl, iso-C15) + Diphosphate in the cytosol. isopentadecanoyl-phosphatidate cytidylyltransferase, encoded by Lelliottia_amnigena_S28_bc28__testmultiplegenomes.RAST.CDS.1489.
- 1,2-Diisotetradecanoyl-sn-glycerol + ATP -> ADP + H+ + 1,2-diisotetradecanoyl-sn-glycerol 3-phosphate (12-methyl-tridecanoyl, iso-C14) in the cytosol. isotetradecanoyl-Diacylglycerol kinase, encoded by Lelliottia_amnigena_S28_bc28__testmultiplegenomes.RAST.CDS.2013.
- CTP + H+ + 1,2-diisotetradecanoyl-sn-glycerol 3-phosphate (12-methyl-tridecanoyl, iso-C14) -> CDP-1,2-diisotetradecanoylglycerol (12-methyl-tridecanoyl, iso-C14) + Diphosphate in the cytosol. isotetradecanoyl-phosphatidate cytidylyltransferase, encoded by Lelliottia_amnigena_S28_bc28__testmultiplegenomes.RAST.CDS.1489.
- 1-Acyl-sn-glycero-3-phosphoethanolamine (n-C12:0) + H2O -> laurate + sn-Glycero-3-phosphoethanolamine + H+ in the cytosol. Lysophospholipase L1 (2-acylglycerophosphoethanolamine, n-C12:0), encoded by Lelliottia_amnigena_S28_bc28__testmultiplegenomes.RAST.CDS.2510.
- sn-Glycero-3-phosphoethanolamine + H2O -> Ethanolamine + Glycerol 3-phosphate + H+ in the cytosol. Glycerophosphodiester phosphodiesterase (Glycerophosphoethanolamine) (EC 3.1.4.2, 3.1.4.46), encoded by Lelliottia_amnigena_S28_bc28__testmultiplegenomes.RAST.CDS.2646.
- 1-Acyl-sn-glycero-3-phosphoethanolamine (n-C14:0) + H2O -> sn-Glycero-3-phosphoethanolamine + H+ + tetradecanoate (n-C14:0) in the cytosol. Lysophospholipase L1 (2-acylglycerophosphoethanolamine, n-C14:0), encoded by Lelliottia_amnigena_S28_bc28__testmultiplegenomes.RAST.CDS.2510.
- 1-Acyl-sn-glycero-3-phosphoethanolamine (n-C14:1) + H2O -> sn-Glycero-3-phosphoethanolamine + H+ + tetradecenoate (n-C14:1) in the cytosol. Lysophospholipase L1 (2-acylglycerophosphoethanolamine, n-C14:1), encoded by Lelliottia_amnigena_S28_bc28__testmultiplegenomes.RAST.CDS.2510.
- 1-Acyl-sn-glycero-3-phosphoethanolamine (n-C16:0) + H2O -> sn-Glycero-3-phosphoethanolamine + H+ + Hexadecanoate (n-C16:0) in the cytosol. Lysophospholipase L1 (2-acylglycerophosphoethanolamine, n-C16:0), encoded by Lelliottia_amnigena_S28_bc28__testmultiplegenomes.RAST.CDS.2510.
- 1-Acyl-sn-glycero-3-phosphoethanolamine (n-C16:1) + H2O -> sn-Glycero-3-phosphoethanolamine + H+ + Hexadecenoate (n-C16:1) in the cytosol. Lysophospholipase L1 (2-acylglycerophosphoethanolamine, n-C16:1), encoded by Lelliottia_amnigena_S28_bc28__testmultiplegenomes.RAST.CDS.2510.
- 1-Acyl-sn-glycero-3-phosphoglycerol (n-C12:0) + H2O -> laurate + Glycerophosphoglycerol + H+ in the cytosol. Lysophospholipase L1 (2-acylglycerophosphoglycerol, n-C12:0), encoded by Lelliottia_amnigena_S28_bc28__testmultiplegenomes.RAST.CDS.2510.
- Glycerophosphoglycerol + H2O -> Glycerol 3-phosphate + Glycerol + H+ in the cytosol. Glycerophosphodiester phosphodiesterase (Glycerophosphoglycerol) (EC 3.1.4.46), encoded by Lelliottia_amnigena_S28_bc28__testmultiplegenomes.RAST.CDS.2646.
- 1-Acyl-sn-glycero-3-phosphoglycerol (n-C14:0) + H2O -> Glycerophosphoglycerol + H+ + tetradecanoate (n-C14:0) in the cytosol. Lysophospholipase L1 (2-acylglycerophosphoglycerol, n-C14:0), encoded by Lelliottia_amnigena_S28_bc28__testmultiplegenomes.RAST.CDS.2510.
- 1-Acyl-sn-glycero-3-phosphoglycerol (n-C14:1) + H2O -> Glycerophosphoglycerol + H+ + tetradecenoate (n-C14:1) in the cytosol. Lysophospholipase L1 (2-acylglycerophosphoglycerol, n-C14:1), encoded by Lelliottia_amnigena_S28_bc28__testmultiplegenomes.RAST.CDS.2510.
- 1-Acyl-sn-glycero-3-phosphoglycerol (n-C16:0) + H2O -> Glycerophosphoglycerol + H+ + Hexadecanoate (n-C16:0) in the cytosol. Lysophospholipase L1 (2-acylglycerophosphoglycerol, n-C16:0), encoded by Lelliottia_amnigena_S28_bc28__testmultiplegenomes.RAST.CDS.2510.
- 1-Acyl-sn-glycero-3-phosphoglycerol (n-C16:1) + H2O -> Glycerophosphoglycerol + H+ + Hexadecenoate (n-C16:1) in the cytosol. Lysophospholipase L1 (2-acylglycerophosphoglycerol, n-C16:1), encoded by Lelliottia_amnigena_S28_bc28__testmultiplegenomes.RAST.CDS.2510.
- 1-Acyl-sn-glycero-3-phosphoglycerol (n-C18:0) + H2O -> Glycerophosphoglycerol + H+ + octadecanoate (n-C18:0) in the cytosol. Lysophospholipase L1 (2-acylglycerophosphoglycerol, n-C18:0), encoded by Lelliottia_amnigena_S28_bc28__testmultiplegenomes.RAST.CDS.2510.
- 1-Acyl-sn-glycero-3-phosphoglycerol (n-C18:1) + H2O -> Glycerophosphoglycerol + H+ + octadecenoate (n-C18:1) in the cytosol. Lysophospholipase L1 (2-acylglycerophosphoglycerol, n-C18:1), encoded by Lelliottia_amnigena_S28_bc28__testmultiplegenomes.RAST.CDS.2510.
- 2-dodecanoyl-sn-glycerol 3-phosphate + H2O -> laurate + Glycerol 3-phosphate + 2 H+ in the cytosol. Lysophospholipase L2 (2-acylglycerophosphotidate, n-C12:0) (EC 3.1.1.5), encoded by Lelliottia_amnigena_S28_bc28__testmultiplegenomes.RAST.CDS.2510.
- 2-tetradecanoyl-sn-glycerol 3-phosphate + H2O -> Glycerol 3-phosphate + 2 H+ + tetradecanoate (n-C14:0) in the cytosol. Lysophospholipase L2 (2-acylglycerophosphotidate, n-C14:0) (EC 3.1.1.5), encoded by Lelliottia_amnigena_S28_bc28__testmultiplegenomes.RAST.CDS.2510.
- 2-tetradec-7-enoyl-sn-glycerol 3-phosphate + H2O -> Glycerol 3-phosphate + 2 H+ + tetradecenoate (n-C14:1) in the cytosol. Lysophospholipase L2 (2-acylglycerophosphotidate, n-C14:1) (EC 3.1.1.5), encoded by Lelliottia_amnigena_S28_bc28__testmultiplegenomes.RAST.CDS.2510.
- 2-hexadecanoyl-sn-glycerol 3-phosphate + H2O -> Glycerol 3-phosphate + 2 H+ + Hexadecanoate (n-C16:0) in the cytosol. Lysophospholipase L2 (2-acylglycerophosphotidate, n-C16:0) (EC 3.1.1.5), encoded by Lelliottia_amnigena_S28_bc28__testmultiplegenomes.RAST.CDS.2510.
- 2-hexadec-9-enoyl-sn-glycerol 3-phosphate + H2O -> Glycerol 3-phosphate + 2 H+ + Hexadecenoate (n-C16:1) in the cytosol. Lysophospholipase L2 (2-acylglycerophosphotidate, n-C16:1), encoded by Lelliottia_amnigena_S28_bc28__testmultiplegenomes.RAST.CDS.2510.
- 2-octadec-11-enoyl-sn-glycerol 3-phosphate + H2O -> Glycerol 3-phosphate + 2 H+ + octadecenoate (n-C18:1) in the cytosol. Lysophospholipase L2 (2-acylglycerophosphotidate, n-C18:1), encoded by Lelliottia_amnigena_S28_bc28__testmultiplegenomes.RAST.CDS.2510.
- 2-Acyl-sn-glycero-3-phosphoethanolamine (n-C12:0) + H2O -> laurate + sn-Glycero-3-phosphoethanolamine + H+ in the cytosol. Lysophospholipase L2 (2-acylglycerophosphoethanolamine, n-C12:0), encoded by Lelliottia_amnigena_S28_bc28__testmultiplegenomes.RAST.CDS.2510.
- 2-Acyl-sn-glycero-3-phosphoethanolamine (n-C14:0) + H2O -> sn-Glycero-3-phosphoethanolamine + H+ + tetradecanoate (n-C14:0) in the cytosol. Lysophospholipase L2 (2-acylglycerophosphoethanolamine, n-C14:0), encoded by Lelliottia_amnigena_S28_bc28__testmultiplegenomes.RAST.CDS.2510.
- 2-Acyl-sn-glycero-3-phosphoethanolamine (n-C14:1) + H2O -> sn-Glycero-3-phosphoethanolamine + H+ + tetradecenoate (n-C14:1) in the cytosol. Lysophospholipase L2 (2-acylglycerophosphoethanolamine, n-C14:1), encoded by Lelliottia_amnigena_S28_bc28__testmultiplegenomes.RAST.CDS.2510.
- 2-Acyl-sn-glycero-3-phosphoethanolamine (n-C16:0) + H2O -> sn-Glycero-3-phosphoethanolamine + H+ + Hexadecanoate (n-C16:0) in the cytosol. Lysophospholipase L2 (2-acylglycerophosphoethanolamine, n-C16:0) (EC 3.1.1.5), encoded by Lelliottia_amnigena_S28_bc28__testmultiplegenomes.RAST.CDS.2510.
- 2-Acyl-sn-glycero-3-phosphoethanolamine (n-C16:1) + H2O -> sn-Glycero-3-phosphoethanolamine + H+ + Hexadecenoate (n-C16:1) in the cytosol. Lysophospholipase L2 (2-acylglycerophosphoethanolamine, n-C16:1), encoded by Lelliottia_amnigena_S28_bc28__testmultiplegenomes.RAST.CDS.2510.
- 2-Acyl-sn-glycero-3-phosphoethanolamine (n-C18:0) + H2O -> sn-Glycero-3-phosphoethanolamine + H+ + octadecanoate (n-C18:0) in the cytosol. Lysophospholipase L2 (2-acylglycerophosphoethanolamine, n-C18:0) (EC 3.1.1.5), encoded by Lelliottia_amnigena_S28_bc28__testmultiplegenomes.RAST.CDS.2510.
- 2-Acyl-sn-glycero-3-phosphoethanolamine (n-C18:1) + H2O -> sn-Glycero-3-phosphoethanolamine + H+ + octadecenoate (n-C18:1) in the cytosol. Lysophospholipase L2 (2-acylglycerophosphoethanolamine, n-C18:1), encoded by Lelliottia_amnigena_S28_bc28__testmultiplegenomes.RAST.CDS.2510.
- 2-Acyl-sn-glycero-3-phosphoglycerol (n-C12:0) + H2O -> laurate + Glycerophosphoglycerol + H+ in the cytosol. Lysophospholipase L2 (2-acylglycerophosphoglycerol, n-C12:0), encoded by Lelliottia_amnigena_S28_bc28__testmultiplegenomes.RAST.CDS.2510.
- 2-Acyl-sn-glycero-3-phosphoglycerol (n-C14:0) + H2O -> Glycerophosphoglycerol + H+ + tetradecanoate (n-C14:0) in the cytosol. Lysophospholipase L2 (2-acylglycerophosphoglycerol, n-C14:0), encoded by Lelliottia_amnigena_S28_bc28__testmultiplegenomes.RAST.CDS.2510.
- 2-Acyl-sn-glycero-3-phosphoglycerol (n-C14:1) + H2O -> Glycerophosphoglycerol + H+ + tetradecenoate (n-C14:1) in the cytosol. Lysophospholipase L2 (2-acylglycerophosphoglycerol, n-C14:1), encoded by Lelliottia_amnigena_S28_bc28__testmultiplegenomes.RAST.CDS.2510.
- 2-Acyl-sn-glycero-3-phosphoglycerol (n-C16:0) + H2O -> Glycerophosphoglycerol + H+ + Hexadecanoate (n-C16:0) in the cytosol. Lysophospholipase L2 (2-acylglycerophosphoglycerol, n-C16:0), encoded by Lelliottia_amnigena_S28_bc28__testmultiplegenomes.RAST.CDS.2510.
- 2-Acyl-sn-glycero-3-phosphoglycerol (n-C16:1) + H2O -> Glycerophosphoglycerol + H+ + Hexadecenoate (n-C16:1) in the cytosol. Lysophospholipase L2 (2-acylglycerophosphoglycerol, n-C16:1), encoded by Lelliottia_amnigena_S28_bc28__testmultiplegenomes.RAST.CDS.2510.
- 2-Acyl-sn-glycero-3-phosphoglycerol (n-C18:0) + H2O -> Glycerophosphoglycerol + H+ + octadecanoate (n-C18:0) in the cytosol. Lysophospholipase L2 (2-acylglycerophosphoglycerol, n-C18:0), encoded by Lelliottia_amnigena_S28_bc28__testmultiplegenomes.RAST.CDS.2510.
- 2-Acyl-sn-glycero-3-phosphoglycerol (n-C18:1) + H2O -> Glycerophosphoglycerol + H+ + octadecenoate (n-C18:1) in the cytosol. Lysophospholipase L2 (2-acylglycerophosphoglycerol, n-C18:1), encoded by Lelliottia_amnigena_S28_bc28__testmultiplegenomes.RAST.CDS.2510.
- Acetoacetyl-ACP + CO2 + CoA -> Acetyl-CoA + H+ + Malonyl-[acyl-carrier protein] in the cytosol. Malonyl-ACP synthase, encoded by Lelliottia_amnigena_S28_bc28__testmultiplegenomes.RAST.CDS.625.